A KEGG organism pathway
Organism: Thermaerobacter sp. FW80 (Prokaryotes > Bacteria > Clostridia > Thermaerobacter)
Derived from the reference map by orthology, which does not show that the pathway is active here.

Interactions and regulation (reference wiring, genes placed by orthology)
Key: -> activation, -| inhibition, => induced expression, =| repressed expression, --- binding, -+- dissociation, ..> indirect effect, -/- lost interaction, ... state change.
Orthophosphate is linked to the complex of pstB + pstA + pstC + E1B22_11755 [pstS] (relation type not given)
Orthophosphoric monoester is linked to the complex of phnE + E1B22_02005 [phnD] (relation type not given)
Bacitracin is linked to the complex of E1B22_11555 [bcrA] + E1B22_11560 [bcrB] (relation type not given)
Fe3+ is linked to E1B22_06125 [afuB] (relation type not given)
Molybdate is linked to the complex of modB + modA (relation type not given)
L-Amino acid is linked to the complex of E1B22_10825 [aapP] + E1B22_10830 [aapM] + E1B22_10835 [aapQ] + E1B22_10840 [aapJ] (relation type not given)
Heme is linked to the complex of ccmA + E1B22_09975 [ccmC] (relation type not given)
Maltose/Maltodextrin is linked to E1B22_01535 [msmX] (relation type not given)
Betaine/Choline/L-Proline is linked to the complex of E1B22_07390 [proV] + E1B22_06385 [proW]/E1B22_07395 [proW] + E1B22_06395 [proX]/E1B22_07400 [proX] (relation type not given)
Galactose oligosaccharide/Cyclomaltodextrin/Maltodextrin is linked to E1B22_01535 [msmX] (relation type not given)
L-Valine/L-Leucine/L-Isoleucine is linked to the complex of E1B22_03585 [livF]/E1B22_06545 [livF] + E1B22_03590 [livG]/E1B22_06540 [livG] + E1B22_03595 [livM] + E1B22_03600 [livH] + E1B22_03605 [livK] (relation type not given)
Melibiose/Raffinose/Isomaltotriose is linked to E1B22_01535 [msmX] (relation type not given)
Mannitol/D-Sorbitol is linked to E1B22_01535 [msmX] (relation type not given)
D-Methionine is linked to the complex of E1B22_06520 [metI] + E1B22_06515 [metQ] (relation type not given)
Sucrose/Maltose/alpha,alpha-Trehalose is linked to E1B22_01535 [msmX] (relation type not given)
Oligopeptide is linked to the complex of E1B22_12020 [oppF]/E1B22_05055 [oppF] + E1B22_05050 [oppD]/E1B22_12020 [oppF] + E1B22_05045 [oppC] + E1B22_05040 [oppB]/E1B22_12030 [oppB] + E1B22_05035 [oppA]/E1B22_12035 [oppA] (relation type not given)
Cellobiose is linked to E1B22_01535 [msmX] (relation type not given)
alpha-1,5-L-Arabinobiose/alpha-1,5-L-Arabinotriose/alpha-1,5-L-Arabinotetraose is linked to E1B22_01535 [msmX] (relation type not given)
Chitobiose is linked to E1B22_01535 [msmX] (relation type not given)
D-Glucose/D-Mannose is linked to E1B22_01535 [msmX] (relation type not given)
Adenosine/Inosine/Uridine is linked to the complex of E1B22_10235 [bmpA] + E1B22_10250 [nupC] + E1B22_10240 [nupA] + E1B22_10245 [nupB] (relation type not given)
Zinc cation is linked to the complex of E1B22_06435 [znuC] + E1B22_06440 [znuB] + E1B22_06445 [znuA] (relation type not given)
Zinc cation/Manganese/Fe2+ is linked to E1B22_01320 [troB] (relation type not given)
AI-2/D-Ribose/D-Xylose is linked to the complex of E1B22_05390 [rbsA] + rbsC + E1B22_05400 [rbsB] (relation type not given)
Biotin is linked to E1B22_06285 [bioY] (relation type not given)
Biotin is linked to the complex of E1B22_03080 [ecfT]/E1B22_10020 [ecfT] + E1B22_03090 [ecfA1] + E1B22_06285 [bioY] + E1B22_03085 [ecfA2] (relation type not given)
Inositol 1-phosphate is linked to the complex of E1B22_01375 [inoK] + E1B22_01380 [inoG] + E1B22_01385 [inoF] + E1B22_01390 [inoE] (relation type not given)

Genes
modA (E1B22_02010): molybdate ABC transporter substrate-binding protein [K02020]
modB (E1B22_02015): molybdate ABC transporter permease subunit [K02018]
E1B22_06125: iron ABC transporter permease [K02011]
E1B22_06395: ABC transporter substrate-binding protein [K02002]
E1B22_07400: glycine betaine ABC transporter substrate-binding protein [K02002]
E1B22_06385: ABC transporter permease subunit [K02001]
E1B22_07395: proline/glycine betaine ABC transporter permease [K02001]
E1B22_07390: glycine betaine/L-proline ABC transporter ATP-binding protein [K02000; EC 7.6.2.9]
E1B22_01535: ABC transporter ATP-binding protein [K10112; EC 7.5.2.-]
E1B22_10235: BMP family ABC transporter substrate-binding protein [K07335]
E1B22_10245: ABC transporter permease [K23535]
E1B22_10250: ABC transporter permease [K23536]
E1B22_10240: ABC transporter ATP-binding protein [K23537]
E1B22_05400: D-ribose ABC transporter substrate-binding protein [K10439]
rbsC (E1B22_05395): ribose ABC transporter permease [K10440]
E1B22_05390: sugar ABC transporter ATP-binding protein [K10441; EC 7.5.2.7]
rbsD (E1B22_05385): D-ribose pyranase [K06726; EC 5.4.99.62]
E1B22_01390: extracellular solute-binding protein [K17237]
E1B22_01385: sugar ABC transporter permease [K17238]
E1B22_01380: carbohydrate ABC transporter permease [K17239]
E1B22_01375: ABC transporter ATP-binding protein [K17240]
E1B22_11755: PstS family phosphate ABC transporter substrate-binding protein [K02040]
pstC (E1B22_11750): phosphate ABC transporter permease subunit PstC [K02037]
pstA (E1B22_11745): phosphate ABC transporter permease PstA [K02038]
pstB (E1B22_11740): phosphate ABC transporter ATP-binding protein [K02036; EC 7.3.2.1]
E1B22_02005: phosphate/phosphite/phosphonate ABC transporter substrate-binding protein [K02044]
phnE (E1B22_01995): phosphonate ABC transporter, permease protein PhnE [K02042]
E1B22_10840: amino acid ABC transporter substrate-binding protein [K09969]
E1B22_10835: ABC transporter permease subunit [K09970]
E1B22_10830: amino acid ABC transporter permease [K09971]
E1B22_10825: amino acid ABC transporter ATP-binding protein [K09972; EC 7.4.2.1]
E1B22_03605: ABC transporter substrate-binding protein [K01999]
E1B22_03600: branched-chain amino acid ABC transporter permease [K01997]
E1B22_03595: branched-chain amino acid ABC transporter permease [K01998]
E1B22_03590: ABC transporter ATP-binding protein [K01995]
E1B22_06540: ABC transporter ATP-binding protein [K01995]
E1B22_03585: ABC transporter ATP-binding protein [K01996]
E1B22_06545: ABC transporter ATP-binding protein [K01996]
E1B22_06515: MetQ/NlpA family ABC transporter substrate-binding protein [K02073]
E1B22_06520: ABC transporter permease [K02072]
E1B22_05035: peptide ABC transporter substrate-binding protein [K15580]
E1B22_12035: peptide ABC transporter substrate-binding protein [K15580]
E1B22_05040: ABC transporter permease [K15581]
E1B22_12030: ABC transporter permease [K15581]
E1B22_05045: ABC transporter permease [K15582]
E1B22_05050: ABC transporter ATP-binding protein [K15583]
E1B22_12020: ABC transporter ATP-binding protein [K10823, K15583]
E1B22_05055: ABC transporter ATP-binding protein [K10823]
E1B22_06445: ABC transporter substrate-binding protein [K09815]
E1B22_06440: metal ABC transporter permease [K09816]
E1B22_06435: metal ABC transporter ATP-binding protein [K09817; EC 7.2.2.20]
E1B22_01320: metal ABC transporter ATP-binding protein [K11710; EC 7.2.2.5]
E1B22_06285: biotin transporter BioY [K03523]
E1B22_03080: energy-coupling factor transporter transmembrane protein EcfT [K16785]
E1B22_10020: energy-coupling factor transporter transmembrane protein EcfT [K16785]
E1B22_03090: energy-coupling factor transporter ATPase [K16786; EC 7.-.-.-]
E1B22_03085: energy-coupling factor transporter ATPase [K16787; EC 7.-.-.-]
E1B22_11560: hypothetical protein [K19310]
E1B22_11555: ABC transporter ATP-binding protein [K19309]
E1B22_09975: cytochrome C assembly protein [K02195]
ccmA (E1B22_09980): heme ABC exporter ATP-binding protein CcmA [K02193; EC 7.6.2.5]
E1B22_04600: ABC transporter permease [K09811]
ftsE (E1B22_04595): cell division ATP-binding protein FtsE [K09812]
E1B22_10255: ABC transporter ATP-binding protein [K18889]
E1B22_10260: ABC transporter ATP-binding protein [K18890]

This pathway is ABC transporters - Thermaerobacter sp. FW80.
KEGG pathway thef02010
Class: Environmental Information Processing > Membrane transport
